Carbohydrate metabolism > starch metabolism > degradation > maltose metabolism > cytosolic alpha-glucan phosphorylase
Trifolium pratense, MapMan bin assignment (PLAZA 5.0)

Identifier: 3.2.3.5.2
Parent bin: Carbohydrate metabolism > starch metabolism > degradation > maltose metabolism

Genes assigned to this bin (2):
- TPR.G30106
- TPR.G11755
